# Long-term potentiation - Oryx dammah (scimitar-horned oryx)
KEGG pathway oda04720
Organism: Oryx dammah (scimitar-horned oryx) (Eukaryotes > Animals > Mammals > Artiodactyla)
Projected from a reference pathway through KEGG orthologs, so not all of it need apply to this organism.
Class: Organismal Systems > Nervous system

Interactions and regulation (reference wiring, genes placed by orthology):
  Key: -> activation, -| inhibition, => induced expression, =| repressed expression, --- binding, -+- dissociation, ..> indirect effect, -/- lost interaction, ... state change.
  L-Glutamate -> GRIA1/GRIA2; GRIN1 group (GRIN1, GRIN2B, GRIN2C, GRIN2D, 120855629 [GRIN2A]); GRM1/GRM5
  GRIA1/GRIA2 ..> GRIN1 group
  GRIN1 group is linked to CALM2 group (CALM2, CALM1, CALM3, CALML6, 120852515 [CALM], 120853084 [CALM], 120858425 [CALM], 120860890 [CALM], 120869481 [CALM], 120879484 [CALM]) via Calcium cation
  CALM2 group is linked to CACNA1C and ITPR1/ITPR2/ITPR3 via Calcium cation
  CALM2 group -> PPP3CA group (PPP3CA, PPP3CB, PPP3CC, PPP3R1, PPP3R2); ADCY1/ADCY8; CAMK2D group (CAMK2D, CAMK2A, CAMK2G, CAMK2B); HRAS/KRAS/NRAS; CAMK4
  ADCY1/ADCY8 is linked to PRKACB/PRKACA via 3',5'-Cyclic AMP
  PRKACB/PRKACA -> RAP1A/RAP1B; MAPK1/MAPK3/120882996 [ERK]
  PRKACB/PRKACA -> GRIA1/GRIA2; PPP1R1A (phosphorylation)
  PPP1R1A -| PPP1CB/PPP1CC/PPP1CA
  PPP1CB/PPP1CC/PPP1CA -| CAMK2D group
  CAMK2D group -> GRM1/GRM5
  CAMK2D group -> GRIA1/GRIA2 (phosphorylation)
  CAMK2D group ..> MAPK1/MAPK3/120882996 [ERK]
  MAPK1/MAPK3/120882996 [ERK] -> RPS6KA1 group (RPS6KA1, RPS6KA2, RPS6KA6, RPS6KA3)
  RPS6KA1 group -> ATF4 (phosphorylation)
  GRM1/GRM5 -> GNAQ
  GNAQ -> PLCB2 group (PLCB2, PLCB4, PLCB1, PLCB3)
  PLCB2 group is linked to PRKCA/PRKCB/PRKCG via Diacylglycerol
  PLCB2 group is linked to ITPR1/ITPR2/ITPR3 via D-myo-Inositol 1,4,5-trisphosphate
  PRKCA/PRKCB/PRKCG ..> GRIN1 group
  RAP1A/RAP1B -> BRAF/RAF1/ARAF
  BRAF/RAF1/ARAF -> MAP2K1/MAP2K2/120860906 [MAP2K1]
  MAP2K1/MAP2K2/120860906 [MAP2K1] -> MAPK1/MAPK3/120882996 [ERK]
  PPP3CA group -| PPP1R1A
  HRAS/KRAS/NRAS -> BRAF/RAF1/ARAF
  CAMK4 -> EP300/CREBBP (phosphorylation)
  EP300/CREBBP --- ATF4

Genes:
  CALM2 (120851742): calmodulin-2 [K02183]
  120852515: calmodulin-like protein 4 isoform X1 [K02183]
  120853084: calmodulin-1 [K02183]
  CALM1 (120853545): calmodulin-1 isoform X1 [K02183]
  120858425: calmodulin-1-like [K02183]
  120860890: calmodulin-like protein 4 isoform X1 [K02183]
  120869481: calmodulin-like [K02183]
  CALM3 (120872248): calmodulin-3 [K02183]
  120879484: calmodulin-1-like [K02183]
  CALML6 (120879826): LOW QUALITY PROTEIN: calmodulin-like protein 6 [K02183]
  PRKCA (120866588): protein kinase C alpha type isoform X1 [K02677; EC 2.7.11.13]
  HRAS (120874214): GTPase HRas isoform X1 [K02833]
  PRKACB (120856949): cAMP-dependent protein kinase catalytic subunit beta isoform X1 [K04345; EC 2.7.11.11]
  PRKACA (120864090): cAMP-dependent protein kinase catalytic subunit alpha [K04345; EC 2.7.11.11]
  PPP3CA (120861873): serine/threonine-protein phosphatase 2B catalytic subunit alpha isoform isoform X1 [K04348; EC 3.1.3.16]
  PPP3CB (120865288): serine/threonine-protein phosphatase 2B catalytic subunit beta isoform isoform X1 [K04348; EC 3.1.3.16]
  PPP3CC (120865483): serine/threonine-protein phosphatase 2B catalytic subunit gamma isoform isoform X1 [K04348; EC 3.1.3.16]
  RAP1A (120856682): ras-related protein Rap-1A [K04353]
  BRAF (120877657): serine/threonine-protein kinase B-raf isoform X1 [K04365; EC 2.7.11.1]
  RAF1 (120868108): RAF proto-oncogene serine/threonine-protein kinase isoform X1 [K04366; EC 2.7.11.1]
  MAP2K1 (120852527): dual specificity mitogen-activated protein kinase kinase 1 isoform X1 [K04368; EC 2.7.12.2]
  120860906: dual specificity mitogen-activated protein kinase kinase 1 isoform X1 [K04368; EC 2.7.12.2]
  MAP2K2 (120864821): dual specificity mitogen-activated protein kinase kinase 2 isoform X1 [K04369; EC 2.7.12.2]
  MAPK1 (120871418): mitogen-activated protein kinase 1 [K04371; EC 2.7.11.24]
  MAPK3 (120876943): mitogen-activated protein kinase 3 [K04371; EC 2.7.11.24]
  120882996: mitogen-activated protein kinase 1-like [K04371; EC 2.7.11.24]
  RPS6KA1 (120855035): ribosomal protein S6 kinase alpha-1 isoform X1 [K04373; EC 2.7.11.1]
  RPS6KA2 (120862994): ribosomal protein S6 kinase alpha-2 isoform X1 [K04373; EC 2.7.11.1]
  RPS6KA6 (120881901): ribosomal protein S6 kinase alpha-6 isoform X1 [K04373; EC 2.7.11.1]
  RPS6KA3 (120882301): ribosomal protein S6 kinase alpha-3 isoform X1 [K04373; EC 2.7.11.1]
  ATF4 (120857618): cyclic AMP-dependent transcription factor ATF-4 [K04374]
  EP300 (120857601): histone acetyltransferase p300 [K04498; EC 2.3.1.48]
  CREBBP (120874330): E1A/CREB-binding protein [K04498; EC 2.3.1.48]
  CAMK2D (120861703): calcium/calmodulin-dependent protein kinase type II subunit delta isoform X1 [K04515; EC 2.7.11.17]
  CAMK2A (120863412): calcium/calmodulin-dependent protein kinase type II subunit alpha isoform X1 [K04515; EC 2.7.11.17]
  CAMK2G (120865286): calcium/calmodulin-dependent protein kinase type II subunit gamma isoform X1 [K04515; EC 2.7.11.17]
  CAMK2B (120877497): calcium/calmodulin-dependent protein kinase type II subunit beta isoform X1 [K04515; EC 2.7.11.17]
  GRM1 (120862584): metabotropic glutamate receptor 1 isoform X1 [K04603]
  GRM5 (120874853): metabotropic glutamate receptor 5 [K04604]
  GNAQ (120875860): guanine nucleotide-binding protein G(q) subunit alpha [K04634]
  CACNA1C (120857839): voltage-dependent L-type calcium channel subunit alpha-1C isoform X1 [K04850]
  ITPR1 (120867669): inositol 1,4,5-trisphosphate receptor type 1 isoform X1 [K04958]
  ITPR2 (120858499): inositol 1,4,5-trisphosphate receptor type 2 [K04959]
  ITPR3 (120869823): inositol 1,4,5-trisphosphate receptor type 3 isoform X1 [K04960]
  GRIA1 (120864415): glutamate receptor 1 isoform X1 [K05197]
  GRIA2 (120871508): glutamate receptor 2 isoform X1 [K05198]
  GRIN1 (120852162): glutamate receptor ionotropic, NMDA 1 isoform X1 [K05208]
  120855629: glutamate receptor ionotropic, NMDA 2A [K05209]
  GRIN2B (120858879): glutamate receptor ionotropic, NMDA 2B [K05210]
  GRIN2C (120866712): glutamate receptor ionotropic, NMDA 2C [K05211]
  GRIN2D (120872196): glutamate receptor ionotropic, NMDA 2D [K05212]
  PLCB2 (120853216): 1-phosphatidylinositol 4,5-bisphosphate phosphodiesterase beta-2 isoform X1 [K05858; EC 3.1.4.11]
  PLCB4 (120869193): 1-phosphatidylinositol 4,5-bisphosphate phosphodiesterase beta-4 isoform X1 [K05858; EC 3.1.4.11]
  PLCB1 (120869195): 1-phosphatidylinositol 4,5-bisphosphate phosphodiesterase beta-1 isoform X1 [K05858; EC 3.1.4.11]
  PLCB3 (120874626): 1-phosphatidylinositol 4,5-bisphosphate phosphodiesterase beta-3 [K05858; EC 3.1.4.11]
  CAMK4 (120863455): calcium/calmodulin-dependent protein kinase type IV [K05869; EC 2.7.11.17]
  PPP3R1 (120851376): calcineurin subunit B type 1 [K06268]
  PPP3R2 (120864045): calcineurin subunit B type 2 [K06268]
  PPP1CB (120851530): serine/threonine-protein phosphatase PP1-beta catalytic subunit [K06269; EC 3.1.3.16]
  PPP1CC (120871062): serine/threonine-protein phosphatase PP1-gamma catalytic subunit [K06269; EC 3.1.3.16]
  PPP1CA (120874772): serine/threonine-protein phosphatase PP1-alpha catalytic subunit [K06269; EC 3.1.3.16]
  KRAS (120858492): GTPase KRas isoform X1 [K07827]
  NRAS (120856043): GTPase NRas [K07828]
  RAP1B (120857713): ras-related protein Rap-1b [K07836]
  ADCY1 (120877473): adenylate cyclase type 1 [K08041; EC 4.6.1.1]
  ADCY8 (120878868): adenylate cyclase type 8 isoform X1 [K08048; EC 4.6.1.1]
  PPP1R1A (120858341): protein phosphatase 1 regulatory subunit 1A [K08050]
  ARAF (120882071): serine\/threonine-protein kinase A-Raf isoform X1 [K08845; EC 2.7.11.1]
  PRKCB (120876193): protein kinase C beta type isoform X1 [K19662; EC 2.7.11.13]
  PRKCG (120871941): protein kinase C gamma type [K19663; EC 2.7.11.13]
